Pathway: Penicillin and cephalosporin biosynthesis - Tunturiibacter empetritectus
KEGG pathway temp00311
Organism: Tunturiibacter empetritectus (Prokaryotes > Bacteria > Acidobacteriota > Tunturiibacter)
Derived from the reference map by orthology, which does not show that the pathway is active here.
Only part of this genome's gene assignments is listed here.
Class: Metabolism > Biosynthesis of other secondary metabolites

Penicillins (Penams) and cephalosporins (cephems) are beta-lactam antibiotics containing 6-aminopenicillanate (6-APA) and 7-aminocephalosporanate (7-ACA) nuclei, respectively. 6-APA and 7-ACA are key intermediates for a variety of semisynthetic penicillin and cephalosporin derivatives. Penicillins are produced only by fungi, while cephalosporins (including cephamycins) are produced by fungi and bacteria. Both antibiotics are synthesized from L-2-aminoadipate, L-cysteine and L-valine through a common pathway. It starts with the condensation of these three amino acids by the non-ribosomal peptide synthetase to form the tripeptide delta-(L-2-aminoadipyl)-L-cysteinyl-D-valine (ACV). The linear ACV tripeptide is then converted to bicyclic isopenicillin N by isopenicillin N synthase, in which the beta-lactam ring is formed. Isopenicillin N is the branch point of penicillin and cephalosporin pathways.

## Reactions
* Penicillin => 6-Aminopenicillanate. Penicillin + H2O <=> Carboxylate + 6-Aminopenicillanate (R02170, EC 3.5.1.11). Catalysed by penicillin G amidase: RBB75_14495.
